One subsystem of EMBL GEMs Thermocrinis ruber DSM 23557, a genome-scale metabolic model of Thermocrinis ruber DSM 23557: 7 reactions and 3 genes.
The model file names no subsystems; reactions are grouped by the subsystem or pathway that their identifiers have in BiGG, VMH, KEGG or MetaCyc, so a group may be only a fragment of its pathway.

- Acetyl-CoA + H2O + Pyruvate → CoA + H+ + Citramalate in the cytosol. Citramalate synthase, encoded by WP_025306719.1.
- Citramalate ⇌ H2O + Citraconate in the cytosol. Citramalate dehydratase, no gene assigned.
- H2O + Citraconate ⇌ D-erythro-3-Methylmalate in the cytosol. 3-methylmalate hydratase (EC 4.2.1.35), no gene assigned.
- NAD+ + D-erythro-3-Methylmalate → H+ + NADH + 2-methyl-3-oxosuccinate in the cytosol. 3-methylmalate dehydrogenase (EC 1.1.1), encoded by WP_025305364.1.
- H+ + 2-methyl-3-oxosuccinate → 2-Oxobutanoate + CO2 in the cytosol. 2-methyl-3-oxosuccinate decarboxylation (EC 4.1.1.3), spontaneous (no gene).
- N2-Acetyl-L-ornithine + L-Glutamate ⇌ N-Acetyl-L-glutamate + Ornithine in the cytosol. Ornithine transacetylase (EC 2.3.1.35), encoded by WP_025305799.1.
- L-Homoserine + O-Phospho-L-serine → O-Phospho-L-homoserine + L-Serine in the cytosol. Phosphoserine:homoserine phosphotransferase, no gene assigned.

Genes: WP_025305364.1, WP_025306719.1, WP_025305799.1

Subsystem: Amino Acid Metabolism